AGORA2 Pantoea agglomerans P10c: Histidine metabolism
Organism: Pantoea agglomerans P10c
17 reactions and 17 genes.
Reactions are grouped by the subsystem they have in other AGORA2 strains.

1. ATP phosphoribosyltransferase (ATPPRT), EC 2.4.2.17
   ATP + 5-Phospho-alpha-D-ribose 1-diphosphate -> Diphosphate + 1-(5-Phosphoribosyl)-ATP  (cytoplasm)
   Genes: Pantoea_agglomerans_P10c__.RAST.CDS.3884

2. phosphoribosyl-ATP pyrophosphatase (PRATPP), EC 3.6.1.31
   H2O + 1-(5-Phosphoribosyl)-ATP -> H+ + Diphosphate + 1-(5-Phosphoribosyl)-AMP  (cytoplasm)
   Genes: Pantoea_agglomerans_P10c__.RAST.CDS.3891 and Pantoea_agglomerans_P10c__.RAST.CDS.3891

3. phosphoribosyl-AMP cyclohydrolase (PRAMPC), EC 3.5.4.19
   H2O + 1-(5-Phosphoribosyl)-AMP -> 1-(5-Phosphoribosyl)-5-[(5-phosphoribosylamino)methylideneamino]imidazole-4-carboxamide  (cytoplasm)
   Genes: Pantoea_agglomerans_P10c__.RAST.CDS.3891 and Pantoea_agglomerans_P10c__.RAST.CDS.3891

4. 1-(5-phosphoribosyl)-5-[(5-phosphoribosylamino)methylideneamino)imidazole-4-carboxamide isomerase (PRMICI), EC 5.3.1.16
   1-(5-Phosphoribosyl)-5-[(5-phosphoribosylamino)methylideneamino]imidazole-4-carboxamide <-> 5-[(5-phospho-1-deoxyribulos-1-ylamino)methylideneamino]-1-(5-phosphoribosyl)imidazole-4-carboxamide  (cytoplasm)
   Genes: Pantoea_agglomerans_P10c__.RAST.CDS.3889

5. Imidazole-glycerol-3-phosphate synthase (IG3PS), EC 2.4.2.-
   L-glutamine + 5-[(5-phospho-1-deoxyribulos-1-ylamino)methylideneamino]-1-(5-phosphoribosyl)imidazole-4-carboxamide -> 5-Amino-1-(5-Phospho-D-ribosyl)imidazole-4-carboxamide + D-erythro-1-(Imidazol-4-yl)glycerol 3-phosphate + L-glutamate + H+  (cytoplasm)
   Genes: Pantoea_agglomerans_P10c__.RAST.CDS.3888 and Pantoea_agglomerans_P10c__.RAST.CDS.3890

6. imidazoleglycerol-phosphate dehydratase (IGPDH), EC 4.2.1.19
   D-erythro-1-(Imidazol-4-yl)glycerol 3-phosphate -> H2O + 3-(Imidazol-4-yl)-2-oxopropyl phosphate  (cytoplasm)
   Genes: Pantoea_agglomerans_P10c__.RAST.CDS.3887

7. Histidinol-phosphate aminotransferase (EC 2.6.1.9) (HSTPTr)
   2-Oxoglutarate + L-Histidinol phosphate <-> L-glutamate + 3-(Imidazol-4-yl)-2-oxopropyl phosphate  (cytoplasm)
   Genes: Pantoea_agglomerans_P10c__.RAST.CDS.3886 and unknown gene

8. Nforglu[c] amidohydrolase (NFORGLUAH), EC 3.5.1.68
   H2O + N-Formyl-L-glutamate <-> Formate + L-glutamate  (cytoplasm)
   Genes: Pantoea_agglomerans_P10c__.RAST.CDS.2628

9. histidinol-phosphatase (HISTP), EC 3.1.3.15
   H2O + L-Histidinol phosphate -> L-Histidinol + phosphate  (cytoplasm)
   Genes: Pantoea_agglomerans_P10c__.RAST.CDS.3887

10. L-histidinol:NAD+ oxidoreductase (HISTDOX)
   L-Histidinol + NAD+ <-> H+ + L-Histidinal + NADH  (cytoplasm)
   Genes: Pantoea_agglomerans_P10c__.RAST.CDS.3885

11. L-histidinal:NAD+ oxidoreductase (HISTLOX)
   H2O + L-Histidinal + NAD+ -> 2 H+ + L-histidine + NADH  (cytoplasm)
   Genes: Pantoea_agglomerans_P10c__.RAST.CDS.3885

12. Histidase (HISD), EC 4.3.1.3
   L-histidine -> Ammonium + Urocanate  (cytoplasm)
   Genes: Pantoea_agglomerans_P10c__.RAST.CDS.2633 or Pantoea_agglomerans_P10c__.RAST.CDS.2623

13. Urocanase (URCN), EC 4.2.1.49
   H2O + Urocanate -> 4-Imidazolone-5-propanoate  (cytoplasm)
   Genes: Pantoea_agglomerans_P10c__.RAST.CDS.2622

14. Imidazolonepropionase (IZPN), EC 3.5.2.7
   4-Imidazolone-5-propanoate + H2O -> N-Formimidoyl-L-glutamate + H+  (cytoplasm)
   Genes: Pantoea_agglomerans_P10c__.RAST.CDS.2627

15. N-Formimino-L-glutamate iminohydrolase (NFLGLNH), EC 3.5.3.8
   N-Formimidoyl-L-glutamate + H2O + H+ <-> N-Formyl-L-glutamate + Ammonium  (cytoplasm)
   Genes: Pantoea_agglomerans_P10c__.RAST.CDS.2626

16. Imidazole Acetaldeyde Dehydrogenase (IMACTD), EC 1.2.1.3
   H2O + imidazole-4-acetaldehyde + NAD+ -> 2 H+ + imidazol-4-ylacetate + NADH  (cytoplasm)
   Genes: Pantoea_agglomerans_P10c__.RAST.CDS.3819 or Pantoea_agglomerans_P10c__.RAST.CDS.2949

17. iad[c] amidohydrolase (INHINDH), EC 3.5.1.4
   H2O + Indole-3-acetamide -> indole-3-acetate + Ammonium  (cytoplasm)
   Genes: Pantoea_agglomerans_P10c__.RAST.CDS.2418